Organism: Lotus japonicus
Source: MapMan bin assignment (PLAZA 5.0)

Component TUG1 (2):
Lj1g0019806, LjContig00049g0003003

Component GCP2 (1):
Lj1g0009175

Component GCP3 (1):
Lj1g0024119

Component GCP4 (2):
Lj5g0001867, Lj5g0006803

Component GCP5 (1):
Lj1g0021809

Component GCP6 (1):
Lj1g0011831

Regulatory component GCP-WD/NEDD1 (1):
LjContig00141g0022758

MapMan bin: Cytoskeleton organisation > microtubular network > microtubule Tubulin heterodimer formation > gamma-Tubulin Ring Complex (gamma-TuRC)
Identifier: 20.1.2.1
Parent bin: Cytoskeleton organisation > microtubular network > microtubule Tubulin heterodimer formation
Child terms with annotated genes: Cytoskeleton organisation > microtubular network > microtubule Tubulin heterodimer formation > gamma-Tubulin Ring Complex (gamma-TuRC) > gamma tubulin component TUG1 (2); Cytoskeleton organisation > microtubular network > microtubule Tubulin heterodimer formation > gamma-Tubulin Ring Complex (gamma-TuRC) > component GCP2 (1); Cytoskeleton organisation > microtubular network > microtubule Tubulin heterodimer formation > gamma-Tubulin Ring Complex (gamma-TuRC) > component GCP3 (1); Cytoskeleton organisation > microtubular network > microtubule Tubulin heterodimer formation > gamma-Tubulin Ring Complex (gamma-TuRC) > component GCP4 (2); Cytoskeleton organisation > microtubular network > microtubule Tubulin heterodimer formation > gamma-Tubulin Ring Complex (gamma-TuRC) > component GCP5 (1); Cytoskeleton organisation > microtubular network > microtubule Tubulin heterodimer formation > gamma-Tubulin Ring Complex (gamma-TuRC) > component GCP6 (1); Cytoskeleton organisation > microtubular network > microtubule Tubulin heterodimer formation > gamma-Tubulin Ring Complex (gamma-TuRC) > regulatory component GCP-WD/NEDD1 (1)
